# Starch and sucrose metabolism - Candidatus Nanopelagicus limnae
KEGG pathway abam00500
Organism: Candidatus Nanopelagicus limnae (Prokaryotes > Bacteria > Actinomycetota > Nanopelagicus)
Genes are placed on KEGG's reference pathway by orthology. The organism may not use every step.
Class: Metabolism > Carbohydrate metabolism

Reactions:
D-Glucose => D-Glucose 6-phosphate. ATP + D-Glucose <=> ADP + D-Glucose 6-phosphate (R00299, EC 2.7.1.2). Catalysed by glucokinase: B1s21122_02585.
D-Glucose 6-phosphate <=> D-Fructose 6-phosphate (R00771, EC 5.3.1.9). Catalysed by glucose-6-phosphate isomerase: B1s21122_03595.
D-Fructose => D-Fructose 6-phosphate. ATP + D-Fructose <=> ADP + D-Fructose 6-phosphate (R00760, EC 2.7.1.4). Catalysed by fructokinase: B1s21122_05860.
